Phenylalanine, tyrosine and tryptophan biosynthesis - Citrobacter farmeri
KEGG pathway cfar00400
Organism: Citrobacter farmeri (Prokaryotes > Bacteria > Enterobacteria > Citrobacter)
Projected from a reference pathway through KEGG orthologs, so not all of it need apply to this organism.
Class: Metabolism > Amino acid metabolism

Shikimate pathway, phosphoenolpyruvate + erythrose-4P => chorismate (module M00022, complete in this genome)
Step 1: Phosphoenolpyruvate + D-Erythrose 4-phosphate => 2-Dehydro-3-deoxy-D-arabino-heptonate 7-phosphate. Phosphoenolpyruvate + D-Erythrose 4-phosphate + H2O <=> 2-Dehydro-3-deoxy-D-arabino-heptonate 7-phosphate + Orthophosphate (R01826, EC 2.5.1.54). Catalysed by 3-deoxy-7-phosphoheptulonate synthase: CI104_08145, CI104_12005, CI104_18980.
Step 2: 2-Dehydro-3-deoxy-D-arabino-heptonate 7-phosphate => 3-Dehydroquinate. 2-Dehydro-3-deoxy-D-arabino-heptonate 7-phosphate <=> 3-Dehydroquinate + Orthophosphate (R03083, EC 4.2.3.4). Catalysed by 3-dehydroquinate synthase: CI104_01795.
Step 3: 3-Dehydroquinate <=> 3-Dehydroshikimate. 3-Dehydroquinate <=> 3-Dehydroshikimate + H2O (R03084, EC 4.2.1.10). Catalysed by 3-dehydroquinate dehydratase I: CI104_12060.
Step 4: 3-Dehydroshikimate <=> Shikimate. Shikimate + NADP+ <=> 3-Dehydroshikimate + NADPH + H+ (R02413, EC 1.1.1.25, 1.1.1.282). Catalysed by shikimate dehydrogenase: CI104_02240, CI104_23570; quinate/shikimate dehydrogenase: CI104_12065.
Step 5: Shikimate => Shikimate 3-phosphate. ATP + Shikimate <=> ADP + Shikimate 3-phosphate (R02412, EC 2.7.1.71). Catalysed by shikimate kinase: CI104_01790, CI104_06090.
Step 6: Shikimate 3-phosphate <=> 5-O-(1-Carboxyvinyl)-3-phosphoshikimate. Phosphoenolpyruvate + Shikimate 3-phosphate <=> Orthophosphate + 5-O-(1-Carboxyvinyl)-3-phosphoshikimate (R03460, EC 2.5.1.19). Catalysed by 3-phosphoshikimate 1-carboxyvinyltransferase: aroA (CI104_09030).
Step 7: 5-O-(1-Carboxyvinyl)-3-phosphoshikimate => Chorismate. 5-O-(1-Carboxyvinyl)-3-phosphoshikimate <=> Chorismate + Orthophosphate (R01714, EC 4.2.3.5). Catalysed by chorismate synthase: CI104_17810.

Tryptophan biosynthesis, chorismate => tryptophan (module M00023, complete in this genome)
Step 1: Chorismate => Anthranilate. Chorismate + Ammonia <=> Anthranilate + Pyruvate + H2O (R00985, EC 4.1.3.27). Catalysed by anthranilate synthase component I: trpE (CI104_14170); anthranilate synthase/phosphoribosyltransferase: CI104_14175. Alternatively: Chorismate + L-Glutamine <=> Anthranilate + Pyruvate + L-Glutamate (R00986, EC 4.1.3.27). Catalysed by anthranilate synthase component I: trpE; anthranilate synthase/phosphoribosyltransferase: CI104_14175.
Step 2: Anthranilate <=> N-(5-Phospho-D-ribosyl)anthranilate. N-(5-Phospho-D-ribosyl)anthranilate + Diphosphate <=> Anthranilate + 5-Phospho-alpha-D-ribose 1-diphosphate (R01073, EC 2.4.2.18). Catalysed by anthranilate synthase/phosphoribosyltransferase: CI104_14175.
Step 3: N-(5-Phospho-D-ribosyl)anthranilate <=> 1-(2-Carboxyphenylamino)-1-deoxy-D-ribulose 5-phosphate (R03509, EC 5.3.1.24). Catalysed by indole-3-glycerol phosphate synthase / phosphoribosylanthranilate isomerase: CI104_14180.
Step 4: 1-(2-Carboxyphenylamino)-1-deoxy-D-ribulose 5-phosphate <=> Indoleglycerol phosphate. 1-(2-Carboxyphenylamino)-1-deoxy-D-ribulose 5-phosphate <=> Indoleglycerol phosphate + CO2 + H2O (R03508, EC 4.1.1.48). Catalysed by indole-3-glycerol phosphate synthase / phosphoribosylanthranilate isomerase: CI104_14180.
Step 5: Indoleglycerol phosphate <=> L-Tryptophan. L-Serine + Indoleglycerol phosphate <=> L-Tryptophan + D-Glyceraldehyde 3-phosphate + H2O (R02722, EC 4.2.1.20). Catalysed by tryptophan synthase alpha chain: CI104_09840, CI104_14190, CI104_21815; tryptophan synthase beta chain: trpB (CI104_09835), trpB (CI104_14185), trpB (CI104_21810).

Phenylalanine biosynthesis, chorismate => phenylpyruvate => phenylalanine (module M00024, complete in this genome)
Step 1: Chorismate <=> Prephenate (R01715, EC 5.4.99.5). Catalysed by chorismate mutase / prephenate dehydratase: CI104_18970; chorismate mutase / prephenate dehydrogenase: tyrA (CI104_18975).
Step 2: Prephenate => Phenylpyruvate. Prephenate <=> Phenylpyruvate + H2O + CO2 (R01373, EC 4.2.1.51). Catalysed by chorismate mutase / prephenate dehydratase: CI104_18970.
Step 3: Phenylpyruvate <=> L-Phenylalanine. L-Phenylalanine + 2-Oxoglutarate <=> Phenylpyruvate + L-Glutamate (R00694, EC 2.6.1.1, 2.6.1.57, 2.6.1.9). Catalysed by aspartate aminotransferase: CI104_09135; histidinol-phosphate aminotransferase: CI104_16355; aromatic-amino-acid transaminase: CI104_23330.

Tyrosine biosynthesis, chorismate => HPP => tyrosine (module M00025, complete in this genome)
Step 1: Chorismate <=> Prephenate. Reaction R01715 (CI104_18970, tyrA), as in step 1 of module M00024.
Step 2: Prephenate <=> 3-(4-Hydroxyphenyl)pyruvate. Prephenate + NAD+ <=> 3-(4-Hydroxyphenyl)pyruvate + CO2 + NADH + H+ (R01728, EC 1.3.1.12). Catalysed by chorismate mutase / prephenate dehydrogenase: tyrA.
Step 3: 3-(4-Hydroxyphenyl)pyruvate <=> L-Tyrosine. L-Tyrosine + 2-Oxoglutarate <=> 3-(4-Hydroxyphenyl)pyruvate + L-Glutamate (R00734, EC 2.6.1.1, 2.6.1.57, 2.6.1.9). Catalysed by aspartate aminotransferase: CI104_09135; histidinol-phosphate aminotransferase: CI104_16355; aromatic-amino-acid transaminase: CI104_23330.

Further reactions
  Prephenate => L-Arogenate. Oxaloacetate + L-Arogenate <=> L-Aspartate + Prephenate (R01731, EC 2.6.1.57). Catalysed by aromatic-amino-acid transaminase: CI104_23330.
  L-Arogenate => L-Phenylalanine. L-Arogenate <=> L-Phenylalanine + H2O + CO2 (R00691, EC 4.2.1.51). Catalysed by chorismate mutase / prephenate dehydratase: CI104_18970.
  Shikimate <=> 3-Dehydroshikimate. Shikimate + NAD+ <=> 3-Dehydroshikimate + NADH + H+ (R06847, EC 1.1.1.282). Catalysed by quinate/shikimate dehydrogenase: CI104_12065.
  Indoleglycerol phosphate <=> Indole. Indoleglycerol phosphate <=> Indole + D-Glyceraldehyde 3-phosphate (R02340, EC 4.2.1.20). Catalysed by tryptophan synthase alpha chain: CI104_09840, CI104_14190, CI104_21815; tryptophan synthase beta chain: trpB.
  Indole => L-Tryptophan. L-Serine + Indole <=> L-Tryptophan + H2O (R00674, EC 4.2.1.20). Catalysed by tryptophan synthase alpha chain: CI104_09840, CI104_14190, CI104_21815; tryptophan synthase beta chain: trpB.
  Quinate <=> 3-Dehydroquinate. Quinate + NAD+ <=> 3-Dehydroquinate + NADH + H+ (R01872, EC 1.1.1.282). Catalysed by quinate/shikimate dehydrogenase: CI104_12065.
  Quinate <=> 3-Dehydroquinate. Quinate + NADP+ <=> 3-Dehydroquinate + NADPH + H+ (R06846, EC 1.1.1.282). Catalysed by quinate/shikimate dehydrogenase: CI104_12065.

Modules complete in this genome
  Shikimate pathway, phosphoenolpyruvate + erythrose-4P => chorismate (M00022)
  Tryptophan biosynthesis, chorismate => tryptophan (M00023)
  Phenylalanine biosynthesis, chorismate => phenylpyruvate => phenylalanine (M00024)
  Tyrosine biosynthesis, chorismate => HPP => tyrosine (M00025)
